A KEGG organism pathway
Organism: Niveispirillum cyanobacteriorum (Prokaryotes > Bacteria > Alphaproteobacteria > Niveispirillum)
Genes are placed on KEGG's reference pathway by orthology. The organism may not use every step.

[Genes]
- nth (C0V82_12250): endonuclease III [K10773; EC 3.2.2.-, 4.2.99.18]
- mutY (C0V82_09385): A/G-specific adenine glycosylase [K03575; EC 3.2.2.31]
- C0V82_10885: DNA-formamidopyrimidine glycosylase [K10563; EC 3.2.2.23, 4.2.99.18]
- C0V82_00960: DNA repair protein [K01247; EC 3.2.2.21]
- C0V82_19240: AraC family transcriptional regulator [K13529; EC 3.2.2.21]
- C0V82_00880: DNA-3-methyladenine glycosylase [K01246; EC 3.2.2.20]
- C0V82_00930: DNA-3-methyladenine glycosylase I [K01246; EC 3.2.2.20]
- C0V82_19445: mismatch-specific DNA-glycosylase [K03649; EC 3.2.2.28]
- C0V82_03305: uracil-DNA glycosylase [K21929; EC 3.2.2.27]
- C0V82_15555: uracil-DNA glycosylase [K21929; EC 3.2.2.27]
- C0V82_15795: hypothetical protein [K21929; EC 3.2.2.27]
- xth (C0V82_04525): exodeoxyribonuclease III [K01142; EC 3.1.11.2]
- xth (C0V82_11870): exodeoxyribonuclease III [K01142; EC 3.1.11.2]
- C0V82_00070: DNA polymerase I [K02335; EC 2.7.7.7]
- recJ (C0V82_01735): single-stranded-DNA-specific exonuclease RecJ [K07462; EC 3.1.-.-]
- C0V82_01990: DNA ligase (NAD(+)) LigA [K01972; EC 6.5.1.2]

The pathway described above: Base excision repair - Niveispirillum cyanobacteriorum
KEGG pathway ncb03410
Class: Genetic Information Processing > Replication and repair
